Aminoacyl-tRNA biosynthesis - Celeribacter ethanolicus
KEGG pathway ceh00970
Organism: Celeribacter ethanolicus (Prokaryotes > Bacteria > Alphaproteobacteria > Celeribacter)
The steps and any description are KEGG's general ones. This genome's genes are matched to them by orthology.
Class: Genetic Information Processing > Translation

[Reactions]
  L-Tyrosine => L-Tyrosyl-tRNA(Tyr). ATP + L-Tyrosine + tRNA(Tyr) <=> AMP + Diphosphate + L-Tyrosyl-tRNA(Tyr) (R02918, EC 6.1.1.1). Catalysed by tyrosyl-tRNA synthetase: CEW89_06265.
  L-Alanine => L-Alanyl-tRNA. ATP + L-Alanine + tRNA(Ala) <=> AMP + Diphosphate + L-Alanyl-tRNA (R03038, EC 6.1.1.7). Catalysed by alanyl-tRNA synthetase: CEW89_05305.
  L-Arginine => L-Arginyl-tRNA(Arg). ATP + L-Arginine + tRNA(Arg) <=> AMP + Diphosphate + L-Arginyl-tRNA(Arg) (R03646, EC 6.1.1.19). Catalysed by arginyl-tRNA synthetase: CEW89_02640.
  L-Asparaginyl-tRNA(Asn) => L-Aspartyl-tRNA(Asn). L-Asparaginyl-tRNA(Asn) + L-Glutamate + Orthophosphate + ADP <=> L-Aspartyl-tRNA(Asn) + L-Glutamine + ATP + H2O (R04212, EC 6.3.5.6). Catalysed by aspartyl-tRNA(Asn)/glutamyl-tRNA(Gln) amidotransferase subunit A: CEW89_11865, CEW89_19005; aspartyl-tRNA(Asn)/glutamyl-tRNA(Gln) amidotransferase subunit B: CEW89_00240; aspartyl-tRNA(Asn)/glutamyl-tRNA(Gln) amidotransferase subunit C: CEW89_19000.
  L-Cysteine => L-Cysteinyl-tRNA(Cys). ATP + L-Cysteine + tRNA(Cys) <=> AMP + Diphosphate + L-Cysteinyl-tRNA(Cys) (R03650, EC 6.1.1.16). Catalysed by cysteinyl-tRNA synthetase: CEW89_03135.
  Glutaminyl-tRNA => L-Glutamyl-tRNA(Gln). Glutaminyl-tRNA + L-Glutamate + Orthophosphate + ADP <=> L-Glutamyl-tRNA(Gln) + L-Glutamine + ATP + H2O (R03905, EC 6.3.5.7). Catalysed by aspartyl-tRNA(Asn)/glutamyl-tRNA(Gln) amidotransferase subunit A: CEW89_11865, CEW89_19005; aspartyl-tRNA(Asn)/glutamyl-tRNA(Gln) amidotransferase subunit B: CEW89_00240; aspartyl-tRNA(Asn)/glutamyl-tRNA(Gln) amidotransferase subunit C: CEW89_19000.
  Glycine => Glycyl-tRNA(Gly). ATP + Glycine + tRNA(Gly) <=> AMP + Diphosphate + Glycyl-tRNA(Gly) (R03654, EC 6.1.1.14). Catalysed by glycyl-tRNA synthetase alpha chain: CEW89_07770; glycyl-tRNA synthetase beta chain: CEW89_07760.
  L-Histidine => L-Histidyl-tRNA(His). ATP + L-Histidine + tRNA(His) <=> AMP + Diphosphate + L-Histidyl-tRNA(His) (R03655, EC 6.1.1.21). Catalysed by histidyl-tRNA synthetase: CEW89_09745.
  L-Isoleucine => L-Isoleucyl-tRNA(Ile). ATP + L-Isoleucine + tRNA(Ile) <=> AMP + Diphosphate + L-Isoleucyl-tRNA(Ile) (R03656, EC 6.1.1.5). Catalysed by isoleucyl-tRNA synthetase: CEW89_17380.
  L-Leucine => L-Leucyl-tRNA. ATP + L-Leucine + tRNA(Leu) <=> AMP + Diphosphate + L-Leucyl-tRNA (R03657, EC 6.1.1.4). Catalysed by leucyl-tRNA synthetase: CEW89_11925.
  L-Lysine => L-Lysyl-tRNA. ATP + L-Lysine + tRNA(Lys) <=> AMP + Diphosphate + L-Lysyl-tRNA (R03658, EC 6.1.1.6). Catalysed by lysyl-tRNA synthetase, class I: CEW89_08935.
  L-Methionine => L-Methionyl-tRNA. ATP + L-Methionine + tRNA(Met) <=> AMP + Diphosphate + L-Methionyl-tRNA (R03659, EC 6.1.1.10). Catalysed by methionyl-tRNA synthetase: CEW89_08190.
  L-Methionyl-tRNA + 10-Formyltetrahydrofolate <=> Tetrahydrofolate + N-Formylmethionyl-tRNA (R03940, EC 2.1.2.9). Catalysed by methionyl-tRNA formyltransferase: CEW89_14745.
  L-Phenylalanine => L-Phenylalanyl-tRNA(Phe). ATP + L-Phenylalanine + tRNA(Phe) <=> AMP + Diphosphate + L-Phenylalanyl-tRNA(Phe) (R03660, EC 6.1.1.20). Catalysed by phenylalanyl-tRNA synthetase alpha chain: CEW89_10855; phenylalanyl-tRNA synthetase beta chain: CEW89_10845.
  L-Proline => L-Prolyl-tRNA(Pro). ATP + L-Proline + tRNA(Pro) <=> AMP + Diphosphate + L-Prolyl-tRNA(Pro) (R03661, EC 6.1.1.15). Catalysed by prolyl-tRNA synthetase: CEW89_19285.
  L-Serine => L-Seryl-tRNA(Ser). ATP + L-Serine + tRNA(Ser) <=> AMP + Diphosphate + L-Seryl-tRNA(Ser) (R03662, EC 6.1.1.11). Catalysed by seryl-tRNA synthetase: CEW89_06740.
  L-Threonine => L-Threonyl-tRNA(Thr). ATP + L-Threonine + tRNA(Thr) <=> AMP + Diphosphate + L-Threonyl-tRNA(Thr) (R03663, EC 6.1.1.3). Catalysed by threonyl-tRNA synthetase: CEW89_08085.
  L-Tryptophan => L-Tryptophanyl-tRNA(Trp). ATP + L-Tryptophan + tRNA(Trp) <=> AMP + Diphosphate + L-Tryptophanyl-tRNA(Trp) (R03664, EC 6.1.1.2). Catalysed by tryptophanyl-tRNA synthetase: trpS (CEW89_09950).
  L-Valine => L-Valyl-tRNA(Val). ATP + L-Valine + tRNA(Val) <=> AMP + Diphosphate + L-Valyl-tRNA(Val) (R03665, EC 6.1.1.9). Catalysed by valyl-tRNA synthetase: CEW89_08260.
  L-Aspartate => L-Aspartyl-tRNA(Asp). tRNA(Asp) + L-Aspartate + ATP <=> L-Aspartyl-tRNA(Asp) + Diphosphate + AMP (R05577, EC 6.1.1.12). Catalysed by aspartyl-tRNA synthetase: CEW89_18155.
  L-Glutamate => L-Glutamyl-tRNA(Glu). tRNA(Glu) + L-Glutamate + ATP <=> L-Glutamyl-tRNA(Glu) + Diphosphate + AMP (R05578, EC 6.1.1.17). Catalysed by glutamyl-tRNA synthetase: CEW89_06915, CEW89_16605.
  L-Serine => L-Seryl-tRNA(Sec). ATP + L-Serine + tRNA(Sec) <=> AMP + Diphosphate + L-Seryl-tRNA(Sec) (R08218, EC 6.1.1.11). Catalysed by seryl-tRNA synthetase: CEW89_06740.

[Other genes on the map]
  CEW89_03065: tRNA-Asn [K14220]
  CEW89_14975: tRNA-Trp [K14235]
